Organism: Bailinhaonella thermotolerans. Proteins placed by automatic annotation (unreviewed entries).

Sub-pathway: phosphatidylethanolamine from CDP-diacylglycerol
Step 2 of 2: phosphatidylserine decarboxylase (EC 4.1.1.65). Genes: psd (D5H75_39065, A0A3A4A5I1)
  a 1,2-diacyl-sn-glycero-3-phospho-L-serine + H(+) = a 1,2-diacyl-sn-glycero-3-phosphoethanolamine + CO2 [RHEA:20828]

Pathway: phosphatidylethanolamine biosynthesis (phospholipid metabolism) in Bailinhaonella thermotolerans.
